Chromatin organisation > chromatin structure > DNA bridging > linker histone (H1)
Setaria italica, MapMan bin assignment (PLAZA 5.0)

Identifier: 12.1.2.1
Parent bin: Chromatin organisation > chromatin structure > DNA bridging

Genes assigned to this bin (4):
- Seita.7G207300
- Seita.2G060000
- Seita.4G020700
- Seita.9G053500
